A KEGG organism pathway
Organism: Anomalospiza imberbis (cuckoo-finch) (Eukaryotes > Animals > Birds > Passeriformes)
Genes are placed on KEGG's reference pathway by orthology. The organism may not use every step.
Only part of this genome's gene assignments is listed here.

[Reaction sequence 1 (genes listed for only part of it)]
1) D-Galactose <=> alpha-D-Galactose (R10619, EC 5.1.3.3). Catalysed by aldose 1-epimerase: GALM (137471871).
2) alpha-D-Galactose => alpha-D-Galactose 1-phosphate. ATP + alpha-D-Galactose <=> ADP + alpha-D-Galactose 1-phosphate (R01092, EC 2.7.1.6). Catalysed by galactokinase: GALK1 (137485158).
3) alpha-D-Galactose 1-phosphate + UDP-glucose <=> UDP-alpha-D-galactose + D-Glucose 1-phosphate. Reaction R00955.
4) UDP-alpha-D-galactose <=> UDP-glucose. UDP-glucose <=> UDP-alpha-D-galactose (R00291, EC 5.1.3.2). Catalysed by UDP-glucose 4-epimerase: GALE (137462468).

[Further reactions]
D-Galactose <=> Galactitol. D-Galactose + NADH + H+ <=> Galactitol + NAD+ (R01093, EC 1.1.1.21). Catalysed by aldehyde reductase: 137474890.
D-Tagatose 6-phosphate <=> D-Tagatose 1,6-bisphosphate. D-Tagatose 6-phosphate + ATP <=> D-Tagatose 1,6-bisphosphate + ADP (R03236, EC 2.7.1.11). Catalysed by 6-phosphofructokinase 1: PFKP (137462966), PFKL (137480161), PFKM (137486877).
D-Tagatose 6-phosphate <=> D-Tagatose 1,6-bisphosphate. CTP + D-Tagatose 6-phosphate <=> CDP + D-Tagatose 1,6-bisphosphate (R03237, EC 2.7.1.11). Catalysed by 6-phosphofructokinase 1: PFKP, PFKL, PFKM.
D-Tagatose 6-phosphate <=> D-Tagatose 1,6-bisphosphate. UTP + D-Tagatose 6-phosphate <=> UDP + D-Tagatose 1,6-bisphosphate (R03238, EC 2.7.1.11). Catalysed by 6-phosphofructokinase 1: PFKP, PFKL, PFKM.
D-Tagatose 6-phosphate <=> D-Tagatose 1,6-bisphosphate. ITP + D-Tagatose 6-phosphate <=> IDP + D-Tagatose 1,6-bisphosphate (R03239, EC 2.7.1.11). Catalysed by 6-phosphofructokinase 1: PFKP, PFKL, PFKM.
D-Galactose <=> Galactitol. D-Galactose + NADPH + H+ <=> Galactitol + NADP+ (R01095, EC 1.1.1.21). Catalysed by aldehyde reductase: 137474890.
UDP-alpha-D-galactose => Lactose. UDP-alpha-D-galactose + D-Glucose <=> UDP + Lactose (R00503, EC 2.4.1.22). Catalysed by beta-1,4-galactosyltransferase 1: B4GALT1 (137465107); beta-1,4-galactosyltransferase 2: B4GALT2 (137478937).
Lactose => alpha-D-Glucose + D-Galactose. Lactose + H2O <=> alpha-D-Glucose + D-Galactose (R01678, EC 3.2.1.108, 3.2.1.23). Catalysed by lactase-phlorizin hydrolase: LCT (137476835); beta-galactosidase: GLB1 (137482479).
alpha-D-Glucose <=> alpha-D-Glucose 6-phosphate. ATP + alpha-D-Glucose <=> ADP + alpha-D-Glucose 6-phosphate (R01786, EC 2.7.1.2). Catalysed by glucokinase: GCK (137463358).
alpha-D-Glucose 6-phosphate <=> alpha-D-Glucose. alpha-D-Glucose 6-phosphate + H2O <=> alpha-D-Glucose + Orthophosphate (R01788, EC 3.1.3.9). Catalysed by glucose-6-phosphatase: G6PC2 (137477101), G6PC1 (137486540), G6PC3 (137486547).
alpha-D-Galactosyl-(1->3)-1D-myo-inositol <=> D-Galactose + myo-Inositol. alpha-D-Galactosyl-(1->3)-1D-myo-inositol + H2O <=> myo-Inositol + D-Galactose (R01194, EC 3.2.1.22). Catalysed by alpha-galactosidase: GLA (137482726).
Raffinose => Sucrose. Raffinose + H2O <=> D-Galactose + Sucrose (R01103, EC 3.2.1.22). Catalysed by alpha-galactosidase: GLA.
Sucrose => D-Glucose + D-Fructose. Sucrose + H2O <=> D-Fructose + D-Glucose (R00801, EC 3.2.1.20). Catalysed by lysosomal alpha-glucosidase: 137483740, GAA (137485398); neutral alpha-glucosidase C: GANC (137475753).
Melibiose => D-Galactose + D-Glucose. Melibiose + H2O <=> D-Galactose + D-Glucose (R01101, EC 3.2.1.22). Catalysed by alpha-galactosidase: GLA.
Stachyose => D-Galactose + Raffinose. Stachyose + H2O <=> Raffinose + D-Galactose (R03634, EC 3.2.1.22). Catalysed by alpha-galactosidase: GLA.
D-Gal alpha 1->6D-Gal alpha 1->6D-Glucose => Melibiose + D-Galactose. D-Gal alpha 1->6D-Gal alpha 1->6D-Glucose + H2O <=> D-Galactose + Melibiose (R05549, EC 3.2.1.22). Catalysed by alpha-galactosidase: GLA.
D-Glucose 1-phosphate <=> alpha-D-Glucose 6-phosphate (R00959, EC 5.4.2.2). Catalysed by phosphoglucomutase: PGM1 (137478849).
3-beta-D-Galactosyl-sn-glycerol <=> Glycerol + D-Galactose. 3-beta-D-Galactosyl-sn-glycerol + H2O <=> D-Galactose + Glycerol (R01104, EC 3.2.1.22). Catalysed by alpha-galactosidase: GLA.
Epimelibiose <=> D-Mannose + D-Galactose. Epimelibiose + H2O <=> D-Mannose + D-Galactose (R01329, EC 3.2.1.22). Catalysed by alpha-galactosidase: GLA.
Melibiitol <=> D-Sorbitol + D-Galactose. Melibiitol + H2O <=> D-Sorbitol + D-Galactose (R02926, EC 3.2.1.22). Catalysed by alpha-galactosidase: GLA.

This pathway is Galactose metabolism - Anomalospiza imberbis (cuckoo-finch).
KEGG pathway aib00052
Class: Metabolism > Carbohydrate metabolism

[Modules complete in this genome]
UDP-Gal biosynthesis, Gal => UDP-Gal (M00554)
